# Teichoic acid biosynthesis - Scytonema sp. HK-05
KEGG pathway scyt00552
Organism: Scytonema sp. HK-05 (Prokaryotes > Bacteria > Cyanobacteriota > Scytonema)
The steps and any description are KEGG's general ones. This genome's genes are matched to them by orthology.
Class: Metabolism > Glycan biosynthesis and metabolism

Teichoic acids (TAs) are a class of cell surface glycopolymers found in the cell wall of Gram-positive bacteria. They are anionic polymers consisting of glycerol phosphate (GroP) or ribitol phosphate (RboP) repeat units linked by phosphodiester bonds. There are two types of teichoic acids: wall teichoic acid (WTA), which is attached to peptidoglycan by a disaccharide linkage unit, and lipoteichoic acid (LTA), which is attached to the plasma membrane by the Glc-DAG anchor. The repat units of both WTA and LTA may further be modified by glycosyl residues and/or D-alanine esters, generating structural variations.

Reactions:
- di-trans,poly-cis-Undecaprenyl diphosphate => di-trans,poly-cis-Undecaprenyl phosphate. di-trans,poly-cis-Undecaprenyl diphosphate + H2O <=> di-trans,poly-cis-Undecaprenyl phosphate + Orthophosphate (R05627, EC 3.6.1.27). Catalysed by undecaprenyl-diphosphatase: uppP (SAMD_07190), SAMD_07200.
- UDP-N-acetyl-D-glucosamine + di-trans,poly-cis-Undecaprenyl phosphate => N-Acetyl-alpha-D-glucosaminyl-diphospho-ditrans,octacis-undecaprenol. UDP-N-acetyl-D-glucosamine + di-trans,poly-cis-Undecaprenyl phosphate <=> N-Acetyl-alpha-D-glucosaminyl-diphospho-ditrans,octacis-undecaprenol + UMP (R12859, EC 2.7.8.33). Catalysed by UDP-GlcNAc:undecaprenyl-phosphate/decaprenyl-phosphate GlcNAc-1-phosphate transferase: SAMD_30330, SAMD_67950.
- N-Acetyl-alpha-D-glucosaminyl-diphospho-ditrans,octacis-undecaprenol + UDP-N-acetyl-D-mannosamine => N-Acetyl-beta-D-mannosaminyl-(1->4)-N-acetyl-alpha-D-glucosaminyl-diphospho-ditrans,octacis-undecaprenol. UDP-N-acetyl-D-mannosamine + N-Acetyl-alpha-D-glucosaminyl-diphospho-ditrans,octacis-undecaprenol <=> N-Acetyl-beta-D-mannosaminyl-(1->4)-N-acetyl-alpha-D-glucosaminyl-diphospho-ditrans,octacis-undecaprenol + UDP (R06129, EC 2.4.1.187). Catalysed by N-acetylglucosaminyldiphosphoundecaprenol N-acetyl-beta-D-mannosaminyltransferase: SAMD_27060, SAMD_59910.

Other genes on the map:
- SAMD_17170: cell envelope-related transcriptional attenuator [K01005; EC 2.7.8.-]
- SAMD_42370: cell envelope-related transcriptional attenuator [K01005; EC 2.7.8.-]
